Ascorbate biosynthesis

Organism: Humulus lupulus
Source: Plant Reactome R-HLH-1119410; GO: L-ascorbic acid biosynthetic process (GO:0019853)

Inferred computationally, by protein orthology, from the curated rice pathway; names of forms and residue numbers follow that pathway's proteins.

Part of: Cofactor biosyntheses

Steps, following the curated links (steps without a link are placed after those that make their inputs):

Step 1. Conversion of G6P to F6P
Outputs: Fru(6)P
Compartment: cytosol
Catalysed by: glucose 6-phosphate isomerases, glucose-6-phosphate isomerase activity (EC 5.3.1.9)
Where:
  Fru(6)P = beta-D-fructofuranose 6-phosphate(2-)
  glucose 6-phosphate isomerases = any of HUMLU_hap_003081F_001.g1.t3
Leads to: step 2
Leads on, in another pathway, to: mannose-6-phosphate->fructose-6-phosphate (in Mannose degradation)

Step 2. Conversion of F6P to M6P
Equation: Fru(6)P => Man6P
Compartment: cytosol
Catalysed by: HUMLU_hap_006918F.g1.t2, mannose-6-phosphate isomerase activity (EC 5.3.1.8)
Where:
  Man6P = D-mannopyranose 6-phosphate(2-)

Step 3. Conversion of M1P to GDP-mannose
Equation: alpha-D-mannose 1-phosphate + GTP => GDP-Man + PPi
Compartment: cytosol
Catalysed by: HUMLU_hap_000871F_010.g5.t1, mannose-1-phosphate guanylyltransferase (GTP) activity (EC 2.7.7.13)
Where:
  GDP-Man = GDP-alpha-D-mannose(2-)
Leads to: step 4

Step 4. Conversion of GDP-mannose to GDP-galactose
Equation: GDP-Man => GDP-L-galactose
Compartment: cytosol
Catalysed by: HUMLU_hap_000012F_030.g29.t2, GDP-mannose 3,5-epimerase activity (EC 5.1.3.18)

Step 5. Conversion of G1P to L-Gal
Equation: alpha-L-galactose-1-phosphate [cytosol] + H2O => L-galactose [cytosol] + Pi [cytosol]
Catalysed by: HUMLU_hap_008022F.g4.t2 [cytosol], L-galactose-1-phosphate phosphatase activity
Where:
  alpha-L-galactose-1-phosphate = beta-L-galactose 1-phosphate
  L-galactose = alpha-L-galactose

Participating genes (5): HUMLU_hap_000012F_030.g29.t2, HUMLU_hap_000871F_010.g5.t1, HUMLU_hap_003081F_001.g1.t3, HUMLU_hap_006918F.g1.t2, HUMLU_hap_008022F.g4.t2